A KEGG organism pathway
Organism: Roseateles depolymerans (Prokaryotes > Bacteria > Betaproteobacteria > Roseateles)
The steps and any description are KEGG's general ones. This genome's genes are matched to them by orthology.

## Reaction sequence 1 (genes listed for only part of it)
(1) Phenylacetic acid => Phenylacetyl-CoA. ATP + Phenylacetic acid + CoA <=> AMP + Diphosphate + Phenylacetyl-CoA (R02539, EC 6.2.1.30). Catalysed by phenylacetate-CoA ligase: RD2015_3433.
(2) Phenylacetyl-CoA => 2-(1,2-Epoxy-1,2-dihydrophenyl)acetyl-CoA. Phenylacetyl-CoA + Oxygen + NADPH + H+ <=> 2-(1,2-Epoxy-1,2-dihydrophenyl)acetyl-CoA + H2O + NADP+ (R09838, EC 1.14.13.149). Catalysed by ring-1,2-phenylacetyl-CoA epoxidase subunit PaaA: RD2015_3432; ring-1,2-phenylacetyl-CoA epoxidase subunit PaaB: RD2015_3431; ring-1,2-phenylacetyl-CoA epoxidase subunit PaaC: RD2015_3430; ring-1,2-phenylacetyl-CoA epoxidase subunit PaaD: RD2015_3429; ring-1,2-phenylacetyl-CoA epoxidase subunit PaaE: RD2015_3428.
(3) 2-(1,2-Epoxy-1,2-dihydrophenyl)acetyl-CoA <=> 2-Oxepin-2(3H)-ylideneacetyl-CoA (R09837, EC 5.3.3.18). Catalysed by 2-(1,2-epoxy-1,2-dihydrophenyl)acetyl-CoA isomerase: RD2015_3435.
(4) 2-Oxepin-2(3H)-ylideneacetyl-CoA => 3-Oxo-5,6-dehydrosuberyl-CoA semialdehyde. 2-Oxepin-2(3H)-ylideneacetyl-CoA + H2O <=> 3-Oxo-5,6-dehydrosuberyl-CoA semialdehyde (R09836, EC 3.3.2.12). Catalysed by oxepin-CoA hydrolase / 3-oxo-5,6-dehydrosuberyl-CoA semialdehyde dehydrogenase: RD2015_3425.
(5) 3-Oxo-5,6-dehydrosuberyl-CoA semialdehyde => 3-Oxo-5,6-dehydrosuberyl-CoA. 3-Oxo-5,6-dehydrosuberyl-CoA semialdehyde + NADP+ + H2O <=> 3-Oxo-5,6-dehydrosuberyl-CoA + NADPH + H+ (R09820, EC 1.2.1.91). Catalysed by oxepin-CoA hydrolase / 3-oxo-5,6-dehydrosuberyl-CoA semialdehyde dehydrogenase: RD2015_3425.
(6) 3-Oxo-5,6-dehydrosuberyl-CoA => 5-Carboxy-2-pentenoyl-CoA. 3-Oxo-5,6-dehydrosuberyl-CoA + CoA <=> 5-Carboxy-2-pentenoyl-CoA + Acetyl-CoA (R09839, EC 2.3.1.223). Catalysed by 2-(1,2-epoxy-1,2-dihydrophenyl)acetyl-CoA isomerase: RD2015_3435.
(7) 5-Carboxy-2-pentenoyl-CoA => (3S)-3-Hydroxyadipyl-CoA. 5-Carboxy-2-pentenoyl-CoA + H2O <=> (3S)-3-Hydroxyadipyl-CoA (R06942, EC 4.2.1.17). Catalysed by enoyl-CoA hydratase: RD2015_4068.
(8) (3S)-3-Hydroxyadipyl-CoA => 3-Oxoadipyl-CoA. (3S)-3-Hydroxyadipyl-CoA + NAD+ <=> 3-Oxoadipyl-CoA + NADH + H+ (R06941, EC 1.1.1.157). Catalysed by 3-hydroxybutyryl-CoA dehydrogenase: RD2015_4472.
(9) 3-Oxoadipyl-CoA => Succinyl-CoA. Reaction R00829. No gene is listed for this step.

## Further reactions
* trans-3-Hydroxycinnamate => trans-2,3-Dihydroxycinnamate. trans-3-Hydroxycinnamate + Oxygen + NADH + H+ <=> trans-2,3-Dihydroxycinnamate + H2O + NAD+ (R06787, EC 1.14.13.127). Catalysed by 3-(3-hydroxy-phenyl)propionate hydroxylase: RD2015_1541.
* 3-(3-Hydroxyphenyl)propanoic acid => 3-(2,3-Dihydroxyphenyl)propanoate. 3-(3-Hydroxyphenyl)propanoic acid + Oxygen + NADH + H+ <=> 3-(2,3-Dihydroxyphenyl)propanoate + H2O + NAD+ (R06786, EC 1.14.13.127). Catalysed by 3-(3-hydroxy-phenyl)propionate hydroxylase: RD2015_1541.
* Phenylacetyl-CoA => Phenylacetic acid. Phenylacetyl-CoA + H2O <=> Phenylacetic acid + CoA (R09840, EC 3.1.2.-). Catalysed by acyl-CoA thioesterase: RD2015_3434.
* Phenylpyruvate <=> L-Phenylalanine. L-Phenylalanine + 2-Oxoglutarate <=> Phenylpyruvate + L-Glutamate (R00694, EC 2.6.1.1, 2.6.1.57, 2.6.1.9). Catalysed by aspartate aminotransferase: RD2015_685; histidinol-phosphate aminotransferase: RD2015_1085, RD2015_4188; aromatic-amino-acid transaminase: RD2015_2004, RD2015_262.
* D-Phenylalanine => Phenylpyruvate. D-Phenylalanine + H2O + Quinone <=> Phenylpyruvate + Ammonia + Hydroquinone (R01374, EC 1.4.5.1). Catalysed by D-amino-acid dehydrogenase: RD2015_1505, RD2015_205, RD2015_263.
* Phenylpyruvate => 2-Hydroxyphenylacetate. Phenylpyruvate + Oxygen <=> 2-Hydroxyphenylacetate + CO2 (R01372, EC 1.13.11.27). Catalysed by 4-hydroxyphenylpyruvate dioxygenase: RD2015_4430.
* D-Phenylalanine <=> Phenylpyruvate. D-Phenylalanine + 2-Oxoglutarate <=> Phenylpyruvate + D-Glutamate (R01582, EC 2.6.1.21). Catalysed by D-alanine transaminase: RD2015_4451.
* L-Phenylalanine => N-Acetyl-L-phenylalanine. Acetyl-CoA + L-Phenylalanine <=> CoA + N-Acetyl-L-phenylalanine (R00693, EC 2.3.1.53). Catalysed by L-phenylalanine/L-methionine N-acetyltransferase: RD2015_1688.
* L-Phenylalanine => 2-Phenylacetamide. L-Phenylalanine + Oxygen <=> 2-Phenylacetamide + CO2 (R00698, EC 1.11.1.21). Catalysed by catalase-peroxidase: RD2015_4205.

This pathway is Phenylalanine metabolism - Roseateles depolymerans.
KEGG pathway rdp00360
Class: Metabolism > Amino acid metabolism
